Streptomyces griseoviridis F1-27
================================

Carbohydrate-active enzymes of this genome, by CAZy family (locus or protein name [GenBank protein]).
Taxonomy ID: 45398
Lineage: cellular organisms; Bacteria; Bacillati; Actinomycetota; Actinomycetes; Kitasatosporales; Streptomycetaceae; Streptomyces
Glycoside Hydrolases (GH) in 180 proteins; GlycosylTransferases (GT) in 76 proteins; Polysaccharide Lyases (PL) in 13 proteins; Carbohydrate Esterases (CE) in 16 proteins; Auxiliary Activitys (AA) in 5 proteins; Carbohydrate-Binding Modules (CBM) in 74 proteins

GH1 (4): ELQ87_06015 [AZS83897.1]; ELQ87_24555 [AZS87068.1]; ELQ87_26705 [AZS87417.1]; ELQ87_33925 [AZS88685.1]
GH2 (7): ELQ87_04405 [AZS83618.1]; ELQ87_05835 [AZS83866.1]; ELQ87_02910 [AZS83361.1]; ELQ87_08440 [AZS84311.1]; ELQ87_09085 [AZS84426.1]; ELQ87_37710 [AZS89346.1]; ELQ87_01485 [AZS89651.1]
GH2+CBM42 (1): ELQ87_35275 [AZS90210.1]
GH3 (7): ELQ87_13215 [AZS85147.1]; ELQ87_27315 [AZS87524.1]; ELQ87_33300 [AZS88578.1]; ELQ87_15700 [AZS85586.1]; ELQ87_38155 [AZS89428.1]; ELQ87_24805 [AZS90041.1]; ELQ87_37850 [AZS89374.1]
GH3+CBM6 (1): ELQ87_11270 [AZS84797.1]
GH4 (3): ELQ87_02975 [AZS83373.1]; ELQ87_05805 [AZS83861.1]; ELQ87_25965 [AZS87286.1]
GH5 (4): ELQ87_04330 [AZS83604.1]; ELQ87_02750 [AZS83332.1]; ELQ87_38160 [AZS89429.1]; ELQ87_37255 [AZS89269.1]
GH5+CBM2 (2): ELQ87_21620 [AZS86563.1]; ELQ87_35630 [AZS88981.1]
GH6 (4): ELQ87_12605 [AZS85040.1]; ELQ87_24360 [AZS87036.1]; ELQ87_32520 [AZS90161.1]; ELQ87_29530 [AZS90123.1]
GH10 (2): ELQ87_07910 [AZS84214.1]; ELQ87_33005 [AZS88525.1]
GH10+CBM13 (1): ELQ87_07855 [AZS84206.1]
GH10+CBM2 (1): ELQ87_15690 [AZS85584.1]
GH11+CBM2 (1): ELQ87_38390 [AZS89470.1]
GH12 (1): ELQ87_11235 [AZS84791.1]
GH13 (10): ELQ87_05735 [AZS83848.1]; ELQ87_12450 (TreS) [AZS85010.1]; ELQ87_08700 (TreY) [AZS84357.1]; ELQ87_18630 [AZS86066.1]; ELQ87_12445 [AZS85009.1]; ELQ87_28215 [AZS87679.1]; ELQ87_01020 [AZS89642.1]; ELQ87_37150 (fragment) [AZS89248.1]; ELQ87_28220 [AZS90102.1]; ELQ87_37145 (TreS) [AZS89247.1]
GH13+CBM41+CBM41+CBM48+GH13 (1): ELQ87_28230 (PulA) [AZS87680.1]
GH15 (3): ELQ87_35785 [AZS89008.1]; ELQ87_30420 [AZS88069.1]; ELQ87_30730 [AZS88123.1]
GH16 (3): ELQ87_01140 [AZS83053.1]; ELQ87_34060 [AZS88708.1]; ELQ87_38150 [AZS89427.1]
GH16+CBM13 (1): ELQ87_03110 [AZS83394.1]
GH16+CBM6 (1): ELQ87_05865 [AZS83872.1]
GH18 (3): ELQ87_32620 [AZS88460.1]; ELQ87_26815 [AZS87437.1]; ELQ87_16470 [AZS85718.1]
GH18+CBM5 (1): ELQ87_37890 (fragment) [AZS90254.1]
GH19 (1): ELQ87_38695 [AZS89522.1]
GH20 (3): ELQ87_23810 [AZS86942.1]; ELQ87_15090 [AZS85479.1]; ELQ87_24635 [AZS90036.1]
GH23 (3): ELQ87_21155 [AZS86477.1]; ELQ87_21180 [AZS86482.1]; ELQ87_20465 [AZS89961.1]
GH25 (4): ELQ87_12330 [AZS84986.1]; ELQ87_30340 [AZS88054.1]; ELQ87_13000 [AZS85111.1]; ELQ87_38340 [AZS89460.1]
GH27 (1): ELQ87_06815 (fragment) [AZS89741.1]
GH29 (1): ELQ87_34385 [AZS88763.1]
GH30 (1): ELQ87_24205 [AZS87008.1]
GH30+CBM13 (1): ELQ87_11945 [AZS84914.1]
GH31 (3): ELQ87_11230 [AZS84790.1]; ELQ87_23700 (YicI) [AZS86922.1]; ELQ87_32855 [AZS88499.1]
GH33 (1): ELQ87_26735 [AZS87422.1]
GH35 (1): ELQ87_29275 [AZS87867.1]
GH35+CBM67 (1): ELQ87_27190 [AZS87499.1]
GH36 (2): ELQ87_01100 [AZS83046.1]; ELQ87_37940 [AZS89390.1]
GH38 (2): ELQ87_04320 [AZS83602.1]; ELQ87_05800 [AZS83860.1]
GH39 (2): ELQ87_09195 [AZS84445.1]; ELQ87_30990 [AZS88170.1]
GH42 (3): ELQ87_11245 [AZS84793.1]; ELQ87_09185 [AZS84444.1]; ELQ87_36025 [AZS89051.1]
GH43 (4): ELQ87_08490 [AZS84321.1]; ELQ87_37965 [AZS89394.1]; ELQ87_37690 [AZS89342.1]; ELQ87_00380 [AZS89623.1]
GH43+CBM13 (1): ELQ87_08485 [AZS84320.1]
GH43+CBM42 (2): ELQ87_08835 [AZS84384.1]; ELQ87_04105 [AZS89702.1]
GH43+CBM91 (1): ELQ87_30115 [AZS90135.1]
GH46 (2): ELQ87_02320 [AZS83257.1]; ELQ87_29200 [AZS87855.1]
GH51 (2): ELQ87_06810 [AZS84036.1]; ELQ87_27185 [AZS87498.1]
GH54+CBM42 (1): ELQ87_27805 [AZS90096.1]
GH62 (1): ELQ87_12250 [AZS84972.1]
GH63 (1): ELQ87_26955 [AZS87463.1]
GH64 (2): ELQ87_01960 [AZS83192.1]; ELQ87_37800 [AZS89364.1]
GH65 (1): ELQ87_07055 [AZS84080.1]
GH67 (1): ELQ87_09180 [AZS84443.1]
GH74+CBM2 (1): ELQ87_06465 [AZS83980.1]
GH75 (2): ELQ87_06440 [AZS83975.1]; ELQ87_36320 [AZS89102.1]
GH76 (2): ELQ87_35280 [AZS88916.1]; ELQ87_35270 [AZS88915.1]
GH77 (1): ELQ87_26005 (MalQ) [AZS87294.1]
GH78 (1): ELQ87_30945 [AZS88162.1]
GH85 (1): ELQ87_04325 [AZS83603.1]
GH87+CBM32 (1): ELQ87_05730 [AZS83847.1]
GH88 (1): ELQ87_37895 [AZS89381.1]
GH92 (3): ELQ87_04395 [AZS83616.1]; ELQ87_02085 [AZS83213.1]; ELQ87_09220 [AZS84449.1]
GH95 (1): ELQ87_11240 [AZS84792.1]
GH114 (3): ELQ87_02950 [AZS83369.1]; ELQ87_05685 [AZS83838.1]; ELQ87_14445 [AZS85367.1]
GH135 (2): ELQ87_05690 [AZS83839.1]; ELQ87_38625 [AZS89509.1]
GH146 (1): ELQ87_35340 [AZS88927.1]
GH154 (1): ELQ87_08470 [AZS84317.1]
GH158+CBM32 (1): ELQ87_37845 [AZS89373.1]
GH171 (1): ELQ87_31170 [AZS88200.1]
GH176 (3): ELQ87_26950 [AZS87462.1]; ELQ87_22330 [AZS86688.1]; ELQ87_10675 [AZS89811.1]
GH178 (1): ELQ87_27685 [AZS87590.1]
GH184 (2): ELQ87_25390 [AZS87202.1]; ELQ87_13745 [AZS85241.1]
GH193 (1): ELQ87_33930 [AZS88686.1]
GHnc (7): ELQ87_14170 [AZS85319.1]; ELQ87_27625 [AZS87579.1]; ELQ87_13530 [AZS85204.1]; ELQ87_16305 [AZS85690.1]; ELQ87_30565 [AZS88097.1]; ELQ87_25100 [AZS87161.1]; ELQ87_37910 [AZS89384.1]
GHnc+CBM50 (4): ELQ87_04455 [AZS83628.1]; ELQ87_22975 [AZS86798.1]; ELQ87_22980 [AZS86799.1]; ELQ87_30835 [AZS88142.1]
GHnc+GH128 (1): ELQ87_21100 [AZS86469.1]
GT1 (10): ELQ87_07970 [AZS84224.1]; ELQ87_00865 [AZS83005.1]; ELQ87_03710 [AZS83492.1]; ELQ87_07995 [AZS84228.1]; ELQ87_35595 [AZS88974.1]; ELQ87_34360 [AZS88759.1]; ELQ87_08665 (MgT) [AZS84350.1]; ELQ87_34030 [AZS88703.1]; ELQ87_38405 [AZS89473.1]; ELQ87_02740 [AZS89670.1]
GT2 (20): ELQ87_02770 [AZS83336.1]; ELQ87_14395 [AZS85359.1]; ELQ87_15565 [AZS85564.1]; ELQ87_24370 [AZS87038.1]; ELQ87_23620 [AZS86908.1]; ELQ87_31010 [AZS88174.1]; ELQ87_14900 [AZS85444.1]; ELQ87_12615 [AZS85042.1]; ELQ87_23270 [AZS86851.1]; ELQ87_21815 [AZS86596.1]; ELQ87_26390 [AZS87362.1]; ELQ87_31815 [AZS88318.1]; ELQ87_23610 [AZS86906.1]; ELQ87_23615 [AZS86907.1]; ELQ87_10110 [AZS84600.1]; ELQ87_14405 [AZS85361.1]; ELQ87_32650 [AZS88466.1]; ELQ87_09485 [AZS84491.1]; ELQ87_19895 [AZS86279.1]; ELQ87_35880 [AZS90219.1]
GT2+CE4 (1): ELQ87_23735 [AZS86928.1]
GT4 (18): ELQ87_04440 (GlgA) [AZS83625.1]; ELQ87_05715 [AZS83844.1]; ELQ87_05965 [AZS83888.1]; ELQ87_04895 [AZS83705.1]; ELQ87_25115 [AZS87164.1]; ELQ87_32705 [AZS88477.1]; ELQ87_26090 [AZS87309.1]; ELQ87_28650 [AZS87755.1]; ELQ87_27675 [AZS87588.1]; ELQ87_13545 [AZS85207.1]; ELQ87_32710 [AZS88478.1]; ELQ87_20915 (MshA) [AZS86439.1]; ELQ87_32170 [AZS88376.1]; ELQ87_34700 [AZS88816.1]; ELQ87_25140 [AZS87168.1]; ELQ87_37780 [AZS89360.1]; ELQ87_30720 [AZS90139.1]; ELQ87_38410 [AZS89474.1]
GT20 (1): ELQ87_21390 [AZS86522.1]
GT28 (1): ELQ87_28890 (MurG) [AZS87799.1]
GT35 (1): ELQ87_12435 [AZS85007.1]
GT39 (2): ELQ87_02300 [AZS83253.1]; ELQ87_22685 [AZS86744.1]
GT51 (4): ELQ87_24115 [AZS86995.1]; ELQ87_17815 [AZS85938.1]; ELQ87_19375 [AZS86193.1]; ELQ87_14135 [AZS85312.1]
GT81 (1): ELQ87_21395 [AZS86523.1]
GT87 (4): ELQ87_27600 [AZS87574.1]; ELQ87_26460 [AZS87374.1]; ELQ87_36175 [AZS89075.1]; ELQ87_21490 (fragment) [AZS89981.1]
GT119 (4): ELQ87_28885 (FtsW) [AZS87798.1]; ELQ87_26315 (RodA) [AZS87347.1]; ELQ87_19060 [AZS86139.1]; ELQ87_12930 [AZS89834.1]
GT121 (1): ELQ87_25130 [AZS90047.1]
GTnc (7): ELQ87_35205 [AZS88904.1]; ELQ87_17455 [AZS85881.1]; ELQ87_23345 [AZS86864.1]; ELQ87_31005 [AZS88173.1]; ELQ87_30855 [AZS88145.1]; ELQ87_05360 [AZS89722.1]; ELQ87_03085 [AZS89679.1]
PL1 (3): ELQ87_35405 [AZS88940.1]; ELQ87_30130 [AZS88013.1]; ELQ87_18775 [AZS86090.1]
PL3 (1): ELQ87_35400 [AZS88939.1]
PL4 (1): ELQ87_08480 [AZS84319.1]
PL8 (1): ELQ87_11925 [AZS84910.1]
PL9 (2): ELQ87_18480 [AZS86042.1]; ELQ87_30145 [AZS88016.1]
PL11 (1): ELQ87_06470 [AZS83981.1]
PL26 (1): ELQ87_32100 [AZS88364.1]
PL31 (1): ELQ87_01480 [AZS83110.1]
PL42 (2): ELQ87_03215 [AZS83413.1]; ELQ87_38825 [AZS89544.1]
CE1+CBM2 (1): ELQ87_35410 [AZS90212.1]
CE4 (2): ELQ87_04260 [AZS83590.1]; ELQ87_18360 [AZS86024.1]
CE4+CBM2 (1): ELQ87_38395 [AZS89471.1]
CE4+GT2 (1): ELQ87_16460 [AZS89893.1]
CE7 (2): ELQ87_36240 [AZS89086.1]; ELQ87_09215 [AZS84448.1]
CE8 (2): ELQ87_30135 [AZS88014.1]; ELQ87_30140 [AZS88015.1]
CE9 (1): ELQ87_21365 (NagA) [AZS86518.1]
CE12 (2): ELQ87_30125 [AZS88012.1]; ELQ87_08475 [AZS84318.1]
CE14 (3): ELQ87_00440 [AZS82935.1]; ELQ87_13805 (MshB) [AZS85253.1]; ELQ87_14485 (McA) [AZS85374.1]
AA10 (4): ELQ87_08760 [AZS84369.1]; ELQ87_24395 [AZS87042.1]; ELQ87_38700 [AZS89523.1]; ELQ87_30955 [AZS90143.1]
AA10+CBM2 (1): ELQ87_09225 [AZS84450.1]
CBM2 (1): ELQ87_08400 [AZS84303.1]
CBM2+GH18 (2): ELQ87_24550 [AZS87067.1]; ELQ87_12755 [AZS85067.1]
CBM2+GH48 (1): ELQ87_06460 [AZS83979.1]
CBM2+GH5 (1): ELQ87_06455 [AZS83978.1]
CBM2+GH6 (1): ELQ87_06450 [AZS83977.1]
CBM4+GH9 (1): ELQ87_02905 [AZS83360.1]
CBM6 (1): ELQ87_06350 [AZS83959.1]
CBM13 (3): ELQ87_06250 [AZS83940.1]; ELQ87_06160 [AZS83924.1]; ELQ87_27760 [AZS87600.1]
CBM13+GH18 (1): ELQ87_35645 [AZS88984.1]
CBM13+GH19 (2): ELQ87_07240 [AZS84114.1]; ELQ87_36205 [AZS90228.1]
CBM13+GH55 (1): ELQ87_35640 [AZS88983.1]
CBM16+GH18 (3): ELQ87_05795 [AZS83859.1]; ELQ87_14295 [AZS85340.1]; ELQ87_11300 [AZS84803.1]
CBM20 (1): ELQ87_28225 (fragment) [AZS90103.1]
CBM32 (1): ELQ87_35930 [AZS89034.1]
CBM32+CBM32+CBM32+GH87 (1): ELQ87_38385 [AZS89469.1]
CBM32+CBM32+GH16 (1): ELQ87_06010 [AZS83896.1]
CBM32+CBM32+GH55 (1): ELQ87_37685 [AZS89341.1]
CBM32+GH92+CBMnc (1): ELQ87_09175 [AZS89783.1]
CBM35 (2): ELQ87_01080 [AZS83042.1]; ELQ87_21355 [AZS86516.1]
CBM42 (1): ELQ87_29915 [AZS87975.1]
CBM48+GH13 (6): ELQ87_08695 (GlgX) [AZS84356.1]; ELQ87_08720 (TreZ) [AZS84361.1]; ELQ87_12395 (GlgX) [AZS84999.1]; ELQ87_12460 (GlgB) [AZS85012.1]; ELQ87_37135 (GlgB) [AZS89245.1]; ELQ87_37165 (GlgX) [AZS89251.1]
CBM50 (1): ELQ87_05280 [AZS83764.1]
CBM61+GH53 (1): ELQ87_36030 [AZS90221.1]
CBM63 (1): ELQ87_01555 [AZS83121.1]
CBM67+CBM67+GH78 (1): ELQ87_01190 [AZS83059.1]
CBM67+GH78 (1): ELQ87_38430 [AZS89478.1]
CBMnc (6): ELQ87_04400 [AZS83617.1]; ELQ87_02865 [AZS83353.1]; ELQ87_02940 [AZS83367.1]; ELQ87_34320 [AZS88751.1]; ELQ87_21235 [AZS86493.1]; ELQ87_33295 [AZS90172.1]